Organism: Homo sapiens
Evidence: text mining, prediction, high-throughput screens or automatic expansion of pathway diagrams; not curated as such by hand

Text-mined or predicted regulation:
Transcription factors without a cited paper, each regulates transcription of [this gene product]: STAT1 [PAZAR, DoRothEA confidence D]

Intercellular roles and location: intracellular

Target: ERICH4
Identifier: A6NGS2
Protein name: Glutamate-rich protein 4